Organism: Sulfitobacter sediminilitoris. Proteins placed by automatic annotation (unreviewed entries).

Sub-pathway: 7,8-dihydroneopterin triphosphate from GTP
Step 1 of 1: GTP cyclohydrolase I (EC 3.5.4.16). Genes: folE2 (GV827_01910, A0A6P0C4S7)
  GTP + H2O = 7,8-dihydroneopterin 3'-triphosphate + formate + H(+) [RHEA:17473]

Pathway: 7,8-dihydroneopterin triphosphate biosynthesis (cofactor biosynthesis) in Sulfitobacter sediminilitoris.
